2-deoxy-D-ribose 1-phosphate degradation in Bombus impatiens

Class: Carbohydrate degradation. Proteins placed by automatic annotation (unreviewed entries).

Sub-pathway: D-glyceraldehyde 3-phosphate and acetaldehyde from 2-deoxy-alpha-D-ribose 1-phosphate
Step 2 of 2: deoxyribose-phosphate aldolase (EC 4.1.2.4). Genes: LOC100743549 (A0A6P3DTW8)
  2-deoxy-D-ribose 5-phosphate = D-glyceraldehyde 3-phosphate + acetaldehyde [RHEA:12821]
